A KEGG organism pathway
Organism: Andreesenella formicacetica (Prokaryotes > Bacteria > Clostridia > Andreesenella)
The steps and any description are KEGG's general ones. This genome's genes are matched to them by orthology.

Reaction sequence 1:
(1) L-Arginine => Agmatine. L-Arginine <=> Agmatine + CO2 (R00566, EC 4.1.1.19). Catalysed by arginine decarboxylase: BJL90_05920, BJL90_21065, BJL90_06060.
(2) Agmatine => Putrescine. Agmatine + H2O <=> Putrescine + Urea (R01157, EC 3.5.3.11). Catalysed by agmatinase: BJL90_08845.
(3) New starting compound: S-Adenosyl-L-methionine => S-Adenosylmethioninamine. S-Adenosyl-L-methionine + H+ <=> S-Adenosylmethioninamine + CO2 (R00178, EC 4.1.1.50). Catalysed by S-adenosylmethionine decarboxylase: BJL90_03605, BJL90_15315.
(4) S-Adenosylmethioninamine + Putrescine => Spermidine. S-Adenosylmethioninamine + Putrescine <=> 5'-Methylthioadenosine + Spermidine (R01920, EC 2.5.1.16). Catalysed by spermidine synthase: BJL90_08850.

Reaction sequence 2:
(1) L-Glutamate => L-Glutamyl 5-phosphate. ATP + L-Glutamate <=> ADP + L-Glutamyl 5-phosphate (R00239, EC 2.7.2.11). Catalysed by glutamate 5-kinase: BJL90_08590.
(2) L-Glutamyl 5-phosphate => L-Glutamate 5-semialdehyde. L-Glutamate 5-semialdehyde + Orthophosphate + NADP+ <=> L-Glutamyl 5-phosphate + NADPH + H+ (R03313, EC 1.2.1.41). Catalysed by glutamate-5-semialdehyde dehydrogenase: BJL90_08585.
(3) L-Glutamate 5-semialdehyde <=> (S)-1-Pyrroline-5-carboxylate. L-Glutamate 5-semialdehyde <=> (S)-1-Pyrroline-5-carboxylate + H2O (R03314). Non-enzymatic.
(4) (S)-1-Pyrroline-5-carboxylate <=> L-Proline. L-Proline + NADP+ <=> (S)-1-Pyrroline-5-carboxylate + NADPH + H+ (R01251, EC 1.5.1.2). Catalysed by pyrroline-5-carboxylate reductase: BJL90_08595.

Further reactions:
  N-Acetylputrescine => N4-Acetylaminobutanal. N-Acetylputrescine + H2O + Oxygen <=> N4-Acetylaminobutanal + Ammonia + Hydrogen peroxide (R04025, EC 1.4.3.4). Catalysed by monoamine oxidase: BJL90_17285.
  (S)-1-Pyrroline-5-carboxylate <=> L-Proline. L-Proline + NAD+ <=> (S)-1-Pyrroline-5-carboxylate + NADH + H+ (R01248, EC 1.5.1.2). Catalysed by pyrroline-5-carboxylate reductase: BJL90_08595.
  Putrescine => N-Acetylputrescine. Acetyl-CoA + Putrescine <=> CoA + N-Acetylputrescine (R01154, EC 2.3.1.57). Catalysed by diamine N-acetyltransferase: BJL90_05210.
  Putrescine => 4-Aminobutyraldehyde. Putrescine + 2-Oxoglutarate <=> 4-Aminobutyraldehyde + L-Glutamate (R01155, EC 2.6.1.82). Catalysed by putrescine aminotransferase: BJL90_03045.
  Creatinine <=> Creatine. Creatinine + H2O <=> Creatine (R01884, EC 3.5.2.10). Catalysed by creatinine amidohydrolase: BJL90_18770.
  L-1-Pyrroline-3-hydroxy-5-carboxylate => Hydroxyproline. Hydroxyproline + NAD+ <=> L-1-Pyrroline-3-hydroxy-5-carboxylate + NADH + H+ (R03291, EC 1.5.1.2). Catalysed by pyrroline-5-carboxylate reductase: BJL90_08595.
  Hydroxyproline => (S)-1-Pyrroline-5-carboxylate. Hydroxyproline <=> (S)-1-Pyrroline-5-carboxylate + H2O (R11819, EC 4.2.1.172). Catalysed by trans-4-hydroxy-L-proline dehydratase: BJL90_19455.
  L-1-Pyrroline-3-hydroxy-5-carboxylate => Hydroxyproline. Hydroxyproline + NADP+ <=> L-1-Pyrroline-3-hydroxy-5-carboxylate + NADPH + H+ (R03293, EC 1.5.1.2). Catalysed by pyrroline-5-carboxylate reductase: BJL90_08595.
  L-erythro-4-Hydroxyglutamate => (4R)-4-Hydroxy-2-oxoglutarate. L-erythro-4-Hydroxyglutamate + 2-Oxoglutarate <=> (4R)-4-Hydroxy-2-oxoglutarate + L-Glutamate (R05052, EC 2.6.1.1). Catalysed by aspartate aminotransferase: BJL90_16090, BJL90_16190; aspartate aminotransferase: BJL90_02730.
  D-Proline => 5-Aminopentanoate. 5-Aminopentanoate <=> D-Proline (R02825, EC 1.4.1.12). Catalysed by 2,4-diaminopentanoate dehydrogenase: BJL90_14515.

The pathway described above: Arginine and proline metabolism - Andreesenella formicacetica
KEGG pathway cfm00330
Class: Metabolism > Amino acid metabolism

Modules complete in this genome:
  Polyamine biosynthesis, arginine => agmatine => putrescine => spermidine (M00133)
  Proline biosynthesis, glutamate => proline (M00015)
